# One carbon pool by folate - Wenyingzhuangia fucanilytica
KEGG pathway wfu00670
Organism: Wenyingzhuangia fucanilytica (Prokaryotes > Bacteria > Bacteroidota > Wenyingzhuangia)
The steps and any description are KEGG's general ones. This genome's genes are matched to them by orthology.
Class: Metabolism > Metabolism of cofactors and vitamins

C1-unit interconversion, prokaryotes (module M00140, partly present):
Step 1: Tetrahydrofolate <=> 5,10-Methylenetetrahydrofolate. 5,10-Methylenetetrahydrofolate + Glycine + H2O <=> Tetrahydrofolate + L-Serine (R00945, EC 2.1.2.1). Catalysed by glycine hydroxymethyltransferase: glyA (AXE80_09400).
Step 2: 5,10-Methylenetetrahydrofolate <=> 5,10-Methenyltetrahydrofolate. 5,10-Methylenetetrahydrofolate + NADP+ <=> 5,10-Methenyltetrahydrofolate + NADPH (R01220, EC 1.5.1.5). Catalysed by methylenetetrahydrofolate dehydrogenase (NADP+) / methenyltetrahydrofolate cyclohydrolase: AXE80_04035.
Step 3: 5,10-Methenyltetrahydrofolate <=> 10-Formyltetrahydrofolate. 5,10-Methenyltetrahydrofolate + H2O <=> 10-Formyltetrahydrofolate + H+ (R01655, EC 3.5.4.9). Catalysed by methylenetetrahydrofolate dehydrogenase (NADP+) / methenyltetrahydrofolate cyclohydrolase: AXE80_04035.
Step 4: 10-Formyltetrahydrofolate <=> Tetrahydrofolate. Reaction R00943. No gene is listed for this step.

Methionine degradation (module M00035, partly present):
Step 1: L-Methionine => S-Adenosyl-L-methionine. Orthophosphate + Diphosphate + S-Adenosyl-L-methionine <=> ATP + L-Methionine + H2O (R00177, EC 2.5.1.6). Catalysed by S-adenosylmethionine synthetase: AXE80_01305.
Step 2: S-Adenosyl-L-methionine => S-Adenosyl-L-homocysteine. Reaction R04858. No gene is listed for this step.
Step 3: S-Adenosyl-L-homocysteine => L-Homocysteine. S-Adenosyl-L-homocysteine + H2O <=> Adenosine + L-Homocysteine (R00192, EC 3.13.2.1). Catalysed by adenosylhomocysteinase: AXE80_02005.
Step 4: L-Serine + L-Homocysteine => L-Cystathionine. Reaction R01290. No gene is listed for this step.

Further reactions:
5-Methyltetrahydrofolate <=> Tetrahydrofolate. 5-Methyltetrahydrofolate + L-Homocysteine <=> Tetrahydrofolate + L-Methionine (R00946, EC 2.1.1.13). Catalysed by 5-methyltetrahydrofolate--homocysteine methyltransferase: AXE80_08250, AXE80_08255.
Tetrahydrofolate <=> 5,10-Methylenetetrahydrofolate. [Protein]-S8-aminomethyldihydrolipoyllysine + Tetrahydrofolate <=> Dihydrolipoylprotein + 5,10-Methylenetetrahydrofolate + Ammonia (R04125, EC 2.1.2.10). Catalysed by glycine cleavage system T protein (aminomethyltransferase): AXE80_04905.
5,10-Methylenetetrahydrofolate <=> Dihydrofolate. dUMP + 5,10-Methylenetetrahydrofolate <=> Dihydrofolate + dTMP (R02101, EC 2.1.1.45). Catalysed by thymidylate synthase: AXE80_01255.
Dihydrofolate <=> Tetrahydrofolate. Tetrahydrofolate + NAD+ <=> Dihydrofolate + NADH + H+ (R00936, EC 1.5.1.3). Catalysed by dihydrofolate reductase: AXE80_01245.
Dihydrofolate <=> Tetrahydrofolate. Tetrahydrofolate + NADP+ <=> Dihydrofolate + NADPH + H+ (R00939, EC 1.5.1.3). Catalysed by dihydrofolate reductase: AXE80_01245.
5,10-Methenyltetrahydrofolate => Folinic acid. Folinic acid <=> 5,10-Methenyltetrahydrofolate + H2O (R02300, EC 2.1.2.10). Catalysed by glycine cleavage system T protein (aminomethyltransferase): AXE80_04905.
Folinic acid => 5,10-Methenyltetrahydrofolate. ATP + Folinic acid + H+ <=> ADP + Orthophosphate + 5,10-Methenyltetrahydrofolate (R02301, EC 6.3.3.2). Catalysed by 5-formyltetrahydrofolate cyclo-ligase: AXE80_03050.
5,10-Methenyltetrahydrofolate => Tetrahydrofolate. 5'-Phosphoribosylglycinamide + 5,10-Methenyltetrahydrofolate + H2O <=> 5'-Phosphoribosyl-N-formylglycinamide + Tetrahydrofolate (R04326, EC 2.1.2.2). Catalysed by phosphoribosylglycinamide formyltransferase 1: AXE80_13180.
10-Formyltetrahydrofolate => Tetrahydrofolate. 10-Formyltetrahydrofolate + H2O <=> Formate + Tetrahydrofolate (R00944, EC 3.5.1.10). Catalysed by formyltetrahydrofolate deformylase: AXE80_01865.
10-Formyltetrahydrofolate <=> Tetrahydrofolate. 10-Formyltetrahydrofolate + 5'-Phosphoribosylglycinamide <=> Tetrahydrofolate + 5'-Phosphoribosyl-N-formylglycinamide (R04325, EC 2.1.2.2). Catalysed by phosphoribosylglycinamide formyltransferase 1: AXE80_13180.
10-Formyltetrahydrofolate <=> Tetrahydrofolate. 10-Formyltetrahydrofolate + 1-(5'-Phosphoribosyl)-5-amino-4-imidazolecarboxamide <=> Tetrahydrofolate + 1-(5'-Phosphoribosyl)-5-formamido-4-imidazolecarboxamide (R04560, EC 2.1.2.3). Catalysed by phosphoribosylaminoimidazolecarboxamide formyltransferase / IMP cyclohydrolase: AXE80_01710.
Folate => Tetrahydrofolate. Tetrahydrofolate + 2 NAD+ <=> Folate + 2 NADH + 2 H+ (R00937, EC 1.5.1.3). Catalysed by dihydrofolate reductase: AXE80_01245.
Folate => Tetrahydrofolate. Tetrahydrofolate + 2 NADP+ <=> Folate + 2 NADPH + 2 H+ (R00940, EC 1.5.1.3). Catalysed by dihydrofolate reductase: AXE80_01245.
Folate <=> Dihydrofolate. Dihydrofolate + NAD+ <=> Folate + NADH + H+ (R02235, EC 1.5.1.3). Catalysed by dihydrofolate reductase: AXE80_01245.
Folate <=> Dihydrofolate. Dihydrofolate + NADP+ <=> Folate + NADPH + H+ (R02236, EC 1.5.1.3). Catalysed by dihydrofolate reductase: AXE80_01245.

Other genes on the map:
AXE80_02645: glycine dehydrogenase (aminomethyl-transferring) [K00281; EC 1.4.4.2]
AXE80_00560: dihydrolipoamide dehydrogenase [K00382; EC 1.8.1.4]
AXE80_05110: dihydrolipoyl dehydrogenase [K00382; EC 1.8.1.4]
AXE80_13105: glycine cleavage system protein H [K02437]

Modules complete in this genome:
Glycine cleavage system (M00621)
